Organism: Zea mays
Source: MapMan bin assignment (PLAZA 5.0)

Genes assigned to this bin (1):
- LOC100273323 (uncharacterized LOC100273323)

MapMan bin: Protein biosynthesis > organelle machinery > mitochondrial ribosome > large ribosomal subunit proteome > component mtRPL13
Identifier: 17.7.1.1.12
Parent bin: Protein biosynthesis > organelle machinery > mitochondrial ribosome > large ribosomal subunit proteome
